L-serine biosynthesis in Gluconobacter roseus NBRC 3990

Class: Amino-acid biosynthesis. Proteins placed by automatic annotation (unreviewed entries).

Sub-pathway: L-serine from 3-phospho-D-glycerate
Step 1 of 3: phosphoglycerate dehydrogenase (EC 1.1.1.95); 2-oxoglutarate reductase (EC 1.1.1.399). Genes: GRO01_13360 (A0A4Y3M386)
  (2R)-3-phosphoglycerate + NAD(+) = 3-phosphooxypyruvate + NADH + H(+) [RHEA:12641]
  (R)-2-hydroxyglutarate + NAD(+) = 2-oxoglutarate + NADH + H(+) [RHEA:49612]
Step 2 of 3: phosphoserine transaminase (EC 2.6.1.52). Genes: GRO01_26160 (A0A4Y3M710)
  O-phospho-L-serine + 2-oxoglutarate = 3-phosphooxypyruvate + L-glutamate [RHEA:14329]
Step 3 of 3: phosphoserine phosphatase (EC 3.1.3.3). Genes: GRO01_15960 (A0A4Y3M445)
  O-phospho-D-serine + H2O = D-serine + phosphate [RHEA:24873]
  O-phospho-L-serine + H2O = L-serine + phosphate [RHEA:21208]
